Fatty acid beta-oxidation in Vibrio ziniensis

Class: Lipid metabolism. Proteins placed by automatic annotation (unreviewed entries).

Member: enoyl-CoA hydratase (EC 4.2.1.17); 3-hydroxyacyl-CoA dehydrogenase (EC 1.1.1.35); 3-hydroxybutyryl-CoA epimerase (EC 5.1.2.3). Genes: fadJ (G5S32_04360, A0A6G7CGM6)
  a (3S)-3-hydroxyacyl-CoA = a (2E)-enoyl-CoA + H2O [RHEA:16105]
  a (3S)-3-hydroxyacyl-CoA + NAD(+) = a 3-oxoacyl-CoA + NADH + H(+) [RHEA:22432]
  a 4-saturated-(3S)-3-hydroxyacyl-CoA = a (3E)-enoyl-CoA + H2O [RHEA:20724]
  (3S)-3-hydroxybutanoyl-CoA = (3R)-3-hydroxybutanoyl-CoA [RHEA:21760]
Member: enoyl-CoA hydratase (EC 4.2.1.17); 3-hydroxyacyl-CoA dehydrogenase (EC 1.1.1.35); 3-hydroxybutyryl-CoA epimerase (EC 5.1.2.3); Delta(3)-Delta(2)-enoyl-CoA isomerase (EC 5.3.3.8). Genes: fadB (G5S32_14775, A0A6G7CM24)
  a (3S)-3-hydroxyacyl-CoA = a (2E)-enoyl-CoA + H2O [RHEA:16105]
  a (3S)-3-hydroxyacyl-CoA + NAD(+) = a 3-oxoacyl-CoA + NADH + H(+) [RHEA:22432]
  a 4-saturated-(3S)-3-hydroxyacyl-CoA = a (3E)-enoyl-CoA + H2O [RHEA:20724]
  (3S)-3-hydroxybutanoyl-CoA = (3R)-3-hydroxybutanoyl-CoA [RHEA:21760]
  a (3E)-enoyl-CoA = a 4-saturated (2E)-enoyl-CoA [RHEA:45228]
  a (3Z)-enoyl-CoA = a 4-saturated (2E)-enoyl-CoA [RHEA:45900]
Member: long-chain-acyl-CoA dehydrogenase (EC 1.3.8.8); medium-chain acyl-CoA dehydrogenase (EC 1.3.8.7). Genes: G5S32_05045 (A0A6G7CH10), G5S32_11115 (A0A6G7CK68)
  a long-chain 2,3-saturated fatty acyl-CoA + oxidized [electron-transfer flavoprotein] + H(+) = a long-chain (2E)-enoyl-CoA + reduced [electron-transfer flavoprotein] [RHEA:17721]
  a medium-chain 2,3-saturated fatty acyl-CoA + oxidized [electron-transfer flavoprotein] + H(+) = a medium-chain (2E)-enoyl-CoA + reduced [electron-transfer flavoprotein] [RHEA:14477]
Member: acetyl-CoA C-acyltransferase (EC 2.3.1.16). Genes: fadA (G5S32_14780, A0A6G7CLW1), fadI (G5S32_04355, A0A6G7CM91)
  an acyl-CoA + acetyl-CoA = a 3-oxoacyl-CoA + CoA [RHEA:21564]
